Terpenoid backbone biosynthesis in Prevotella multiformis DSM 16608
Subsystem of AGORA2 Prevotella multiformis DSM 16608, a genome-scale metabolic model of Prevotella multiformis DSM 16608, version 2.01. It holds 12 reactions and 9 genes.
Reactions are grouped by the subsystem they have in other AGORA2 strains.

- Glyceraldehyde 3-phosphate + H+ + Pyruvate → CO2 + 1-deoxy-D-xylulose 5-phosphate in the cytoplasm. 1-deoxy-D-xylulose 5-phosphate synthase (EC 4.1.3.37), encoded by HMPREF9141_RS08005 or HMPREF9141_RS02760. MetaNetX MNXR55306.
- 1-deoxy-D-xylulose 5-phosphate + H+ + NADPH ⇌ 2-C-methyl-D-erythritol 4-phosphate + NADP+ in the cytoplasm. 1-deoxy-D-xylulose reductoisomerase, reversible (EC 1.1.1.267), encoded by HMPREF9141_RS11545. MetaNetX MNXR1818.
- 2-C-methyl-D-erythritol 4-phosphate + CTP + H+ → 4-(cytidine 5-diphospho)-2-C-methyl-D-erythritol + Diphosphate in the cytoplasm. 2-C-methyl-D-erythritol 4-phosphate cytidylyltransferase (EC 2.7.7.60), encoded by HMPREF9141_RS05785 or HMPREF9141_RS05460. MetaNetX MNXR69431.
- 4-(cytidine 5-diphospho)-2-C-methyl-D-erythritol + ATP → 2-phospho-4-(cytidine 5-diphospho)-2-C-methyl-D-erythritol + ADP + H+ in the cytoplasm. 4-(cytidine 5-diphospho)-2-C-methyl-D-erythritol kinase (EC 2.7.1.148), encoded by HMPREF9141_RS00630. MetaNetX MNXR1102.
- 2-phospho-4-(cytidine 5-diphospho)-2-C-methyl-D-erythritol → 2-C-methyl-D-erythritol 2,4-cyclodiphosphate + CMP in the cytoplasm. 2-C-methyl-D-erythritol 2,4-cyclodiphosphate synthase (EC 4.6.1.12), encoded by HMPREF9141_RS05630. MetaNetX MNXR3474.
- 2-C-methyl-D-erythritol 2,4-cyclodiphosphate + NADH → 1-hydroxy-2-methyl-2-(E)-butenyl 4-diphosphate + H2O + NAD+ in the cytoplasm. 2C-methyl-D-erythritol 2,4 cyclodiphosphate dehydratase (EC 1.17.7.1), encoded by HMPREF9141_RS06160. MetaNetX MNXR55700.
- 1-hydroxy-2-methyl-2-(E)-butenyl 4-diphosphate + H+ + NADH → Dimethylallyl diphosphate + H2O + NAD+ in the cytoplasm. 1-hydroxy-2-methyl-2-(E)-butenyl 4-diphosphate reductase (dmpp) (EC 1.17.1.2), encoded by HMPREF9141_RS01750. MetaNetX MNXR68731.
- 1-hydroxy-2-methyl-2-(E)-butenyl 4-diphosphate + H+ + NADPH ⇌ Dimethylallyl diphosphate + H2O + NADP+ in the cytoplasm. 4-hydroxy-3-methylbut-2-enyl diphosphate reductase (NADP), reversible (EC 1.17.1.2), encoded by HMPREF9141_RS01750. MetaNetX MNXR71767.
- 1-hydroxy-2-methyl-2-(E)-butenyl 4-diphosphate + H+ + NADH → H2O + Isopentenyl diphosphate + NAD+ in the cytoplasm. 1-hydroxy-2-methyl-2-(E)-butenyl 4-diphosphate reductase (ipdp) (EC 1.17.1.2), encoded by HMPREF9141_RS01750. MetaNetX MNXR55660.
- all-trans-Heptaprenyl diphosphate + Isopentenyl diphosphate → all-trans-Octaprenyl diphosphate + Diphosphate in the cytoplasm. all-trans-Heptaprenyltransferase (EC 2.5.1.90), no gene assigned. MetaNetX MNXR74518.
- Farnesyl diphosphate + 4 Isopentenyl diphosphate → all-trans-Heptaprenyl diphosphate + 4 Diphosphate in the cytoplasm. prenyl transferase (EC 2.5.1.30), no gene assigned.
- 1-hydroxy-2-methyl-2-(E)-butenyl 4-diphosphate + H+ + NADPH → H2O + Isopentenyl diphosphate + NADP+ in the cytoplasm. isopentenyl-diphosphateNAD(P)+ oxidoreductase (EC 1.17.1.2), encoded by HMPREF9141_RS01750. MetaNetX MNXR57060.

Genes: HMPREF9141_RS00630, HMPREF9141_RS01750, HMPREF9141_RS11545, HMPREF9141_RS08005, HMPREF9141_RS02760, HMPREF9141_RS06160, HMPREF9141_RS05630, HMPREF9141_RS05785, HMPREF9141_RS05460